One subsystem of Path2Models BMID000000141343, a genome-scale metabolic model of Delftia sp. (strain Cs1-4): 4 reactions and 12 genes.
The model assigns no subsystems; reactions are grouped by the KEGG pathway of their KEGG reaction, so a group may be only a fragment of its pathway. Arrows are two-way because the pipeline did not curate directions.

- H(+) + NADH(2-) + 3-oxoadipyl-CoA(5-) <-> 3-hydroxyadipyl-CoA + NAD(+) in the intracellular. (S)-3-hydroxyacyl-CoA:NAD+ oxidoreductase (EC 1.1.1.157, 1.1.1.35), encoded by DelCs14_0626 or DelCs14_3481 or DelCs14_5318 or MetaCyc_GH2F_5256_MONOMER or MetaCyc_GH2F_199_MONOMER or MetaCyc_GH2F_643_MONOMER or MetaCyc_GH2F_4266_MONOMER.
- H2O + 2,3-didehydroadipoyl-CoA <-> 3-hydroxyadipyl-CoA in the intracellular. (3S)-3-hydroxyacyl-CoA hydro-lyase (EC 4.2.1.17), encoded by DelCs14_5001.
- FAD + cis-3,4-dehydroadipyl-CoA <-> FADH2 + 2,3-didehydroadipoyl-CoA in the intracellular. R06943 (EC 1.3.99.-), encoded by DelCs14_0178 or DelCs14_5351.
- H2O + hexano-6-lactone <-> H(+) + 6-hydroxyhexanoate in the intracellular. epsilon-Caprolactone lactonohydrolase (EC 3.1.1.-, 3.1.1.17), encoded by DelCs14_2577 or DelCs14_4364.

Genes: DelCs14_5001, DelCs14_0626, DelCs14_3481, DelCs14_5318, MetaCyc_GH2F_5256_MONOMER, MetaCyc_GH2F_199_MONOMER, MetaCyc_GH2F_643_MONOMER, MetaCyc_GH2F_4266_MONOMER, DelCs14_0178, DelCs14_5351, DelCs14_2577, DelCs14_4364

Subsystem: Caprolactam degradation